Serine biosynthesis in Denitrificimonas caeni CE14

Genome GCF_027498055.1 (Gammaproteobacteria); 4 of 4 orthologous groups present.

- SerA, Phosphoglycerate dehydrogenase (COG0111; EC 1.1.1.95): O6P33_RS02355 (WP_269818648.1, 409 aa), O6P33_RS06960 (WP_269817074.1, 376 aa)
  (2R)-3-phosphoglycerate + NAD(+) = 3-phosphooxypyruvate + NADH + H(+)
- SerC, Phosphoserine aminotransferase (COG1932; EC 2.6.1.52): O6P33_RS08670 (WP_269817391.1, 360 aa)
  (1) O-phospho-L-serine + 2-oxoglutarate = 3-phosphooxypyruvate + L-glutamate. (2) 4-(phosphooxy)-L-threonine + 2-oxoglutarate = (R)-3-hydroxy-2-oxo-4-phosphooxybutanoate + L-glutamate
- SerB, Phosphoserine phosphatase (COG0560; EC 3.1.3.3): O6P33_RS02230 (WP_269818624.1, 218 aa), O6P33_RS10300 (WP_269817695.1, 205 aa), O6P33_RS12685 (WP_269818130.1, 405 aa)
  (1) O-phospho-L-serine + H2O = L-serine + phosphate. (2) O-phospho-D-serine + H2O = D-serine + phosphate
- GlyA, Glycine/serine hydroxymethyltransferase (COG0112; EC 2.1.2.1): O6P33_RS11630 (WP_269817939.1, 417 aa)
  (6R)-5,10-methylene-5,6,7,8-tetrahydrofolate + glycine + H2O = (6S)-5,6,7,8-tetrahydrofolate + L-serine
